L-asparagine biosynthesis in Laodelphax striatellus

Class: Amino-acid biosynthesis. Proteins placed by automatic annotation (unreviewed entries).

Sub-pathway: L-asparagine from L-aspartate (L-Gln route)
Step 1 of 1: asparagine synthase (glutamine-hydrolyzing) (EC 6.3.5.4). Genes: LSTR_LSTR002699 (A0A482X5N6)
  L-aspartate + L-glutamine + ATP + H2O = L-asparagine + L-glutamate + AMP + diphosphate + H(+) [RHEA:12228]
